One subsystem of AGORA2 Leuconostoc gelidum KCTC 3527, a genome-scale metabolic model of Leuconostoc gelidum KCTC 3527, version 2.01: 3 reactions and 4 genes.
Reactions are grouped by the subsystem they have in other AGORA2 strains.

reaction | equation | compartment | EC | gene rule | PMID
4-oxalocrotonate tautomerase | 2-Hydroxymuconate <-> 4-Oxalocrotonate | cytoplasm | 5.3.2.6 | EUI_RS0109205 or WP_010687885.1 | -
4-carboxymuconolactone decarboxylase | 2-Carboxy-2,5-dihydro-5-oxofuran-2-acetate + proton -> 5-Oxo-4,5-dihydrofuran-2-acetate + Carbon dioxide | cytoplasm | 4.1.1.44 | WP_010016634.1 | -
3-oxoadipate enol-lactone hydrolase | 5-Oxo-4,5-dihydrofuran-2-acetate + Water -> 3-Oxoadipate + proton | cytoplasm | 3.1.1.24 | EUI_RS0105925 | -

Genes: EUI_RS0109205, WP_010687885.1, WP_010016634.1, EUI_RS0105925

Subsystem: Benzoate degradation